Protein biosynthesis > organelle machinery > mitochondrial ribosome > small ribosomal subunit proteome
Lolium perenne, MapMan bin assignment (PLAZA 5.0)

Identifier: 17.7.1.2
Parent bin: Protein biosynthesis > organelle machinery > mitochondrial ribosome
Child terms with annotated genes: Protein biosynthesis > organelle machinery > mitochondrial ribosome > small ribosomal subunit proteome > component mtRPS2 (3); Protein biosynthesis > organelle machinery > mitochondrial ribosome > small ribosomal subunit proteome > component mtRPS13 or psRPS13 (1); Protein biosynthesis > organelle machinery > mitochondrial ribosome > small ribosomal subunit proteome > component mtRPS15 (3); Protein biosynthesis > organelle machinery > mitochondrial ribosome > small ribosomal subunit proteome > component mtRPS16 (1); Protein biosynthesis > organelle machinery > mitochondrial ribosome > small ribosomal subunit proteome > component mtRPS18 (1); Protein biosynthesis > organelle machinery > mitochondrial ribosome > small ribosomal subunit proteome > component mtRPS21 or psRPS21 (1); Protein biosynthesis > organelle machinery > mitochondrial ribosome > small ribosomal subunit proteome > component mtRPS4 (1); Protein biosynthesis > organelle machinery > mitochondrial ribosome > small ribosomal subunit proteome > component mtRPS5 (1); Protein biosynthesis > organelle machinery > mitochondrial ribosome > small ribosomal subunit proteome > component mtRPS6 (2); Protein biosynthesis > organelle machinery > mitochondrial ribosome > small ribosomal subunit proteome > component mtRPS9 (1); Protein biosynthesis > organelle machinery > mitochondrial ribosome > small ribosomal subunit proteome > component mtRPS10 (2); Protein biosynthesis > organelle machinery > mitochondrial ribosome > small ribosomal subunit proteome > component mtRPS11 (1)

Protein biosynthesis > organelle machinery > mitochondrial ribosome > small ribosomal subunit proteome > component mtRPS2 (3):
- V3.Lp_chr2_0G12962
- V3.Lp_chr2_0G12964
- V3.Lp_chr4_0G20344

Protein biosynthesis > organelle machinery > mitochondrial ribosome > small ribosomal subunit proteome > component mtRPS13 or psRPS13 (1):
V3.Lp_chr6_0G19136

Protein biosynthesis > organelle machinery > mitochondrial ribosome > small ribosomal subunit proteome > component mtRPS15 (3):
- V3.Lp_chr6_0G14720
- V3.Lp_chr6_0G18960
- V3.Lp_chr6_0G18962

Protein biosynthesis > organelle machinery > mitochondrial ribosome > small ribosomal subunit proteome > component mtRPS16 (1):
V3.Lp_chr5_0G15844

Protein biosynthesis > organelle machinery > mitochondrial ribosome > small ribosomal subunit proteome > component mtRPS18 (1):
- V3.Lp_chr1_0G9386

Protein biosynthesis > organelle machinery > mitochondrial ribosome > small ribosomal subunit proteome > component mtRPS21 or psRPS21 (1):
V3.Lp_chr6_0G5772

Protein biosynthesis > organelle machinery > mitochondrial ribosome > small ribosomal subunit proteome > component mtRPS4 (1):
V3.Lp_scaffold_821G12

Protein biosynthesis > organelle machinery > mitochondrial ribosome > small ribosomal subunit proteome > component mtRPS5 (1):
V3.Lp_chr6_0G50

Protein biosynthesis > organelle machinery > mitochondrial ribosome > small ribosomal subunit proteome > component mtRPS6 (2):
V3.Lp_chr4_0G18546 V3.Lp_chr3_0G7118

Protein biosynthesis > organelle machinery > mitochondrial ribosome > small ribosomal subunit proteome > component mtRPS9 (1):
- V3.Lp_chr2_0G3270

Protein biosynthesis > organelle machinery > mitochondrial ribosome > small ribosomal subunit proteome > component mtRPS10 (2):
V3.Lp_chr2_0G8520, V3.Lp_chr4_0G16214

Protein biosynthesis > organelle machinery > mitochondrial ribosome > small ribosomal subunit proteome > component mtRPS11 (1):
V3.Lp_chr6_0G2260
